Phosphatidylethanolamine biosynthesis in Fusarium denticulatum

Class: Phospholipid metabolism. Proteins placed by automatic annotation (unreviewed entries).

Sub-pathway: phosphatidylethanolamine from CDP-diacylglycerol
Step 1 of 2: CDP-diacylglycerol--serine O-phosphatidyltransferase (EC 2.7.8.8). Genes: FDENT_13499 (A0A8H5T1X9)
  a CDP-1,2-diacyl-sn-glycerol + L-serine = a 1,2-diacyl-sn-glycero-3-phospho-L-serine + CMP + H(+) [RHEA:16913]
Step 2 of 2: phosphatidylserine decarboxylase (EC 4.1.1.65). Genes: PSD1 (FDENT_12592, A0A8H5TB68), PSD2 (FDENT_4251, A0A8H5UM10)
  a 1,2-diacyl-sn-glycero-3-phospho-L-serine + H(+) = a 1,2-diacyl-sn-glycero-3-phosphoethanolamine + CO2 [RHEA:20828]

Not placed at a step:
Other members. Genes: FDENT_3111 (A0A8H5XEE5)
